Organism: Streptomyces jumonjinensis. Proteins placed by automatic annotation (unreviewed entries).

Sub-pathway: D-alanine from L-alanine
Step 1 of 1: alanine racemase (EC 5.1.1.1). Genes: FF041_28585 (A0A646KPI9)
  L-alanine = D-alanine [RHEA:20249]

Pathway: D-alanine biosynthesis (amino-acid biosynthesis) in Streptomyces jumonjinensis.
